Progesterone-mediated oocyte maturation - Pezoporus occidentalis (night parrot)
KEGG pathway pocc04914
Organism: Pezoporus occidentalis (night parrot) (Eukaryotes > Animals > Birds > Psittaciformes)
Projected from a reference pathway through KEGG orthologs, so not all of it need apply to this organism.
Only part of this genome's gene assignments is listed here.
Class: Organismal Systems > Endocrine system

Interactions and regulation (reference wiring, genes placed by orthology):
  SPDYA activates CDK1 and CDK2.
  GNAI2/GNAI3/134170540 [GNAI] inhibits ADCY1 group (ADCY1, ADCY2, ADCY3, ADCY5, ADCY6, ADCY7, ADCY8, ADCY9).
  ADCY1 group is linked to PRKACB via 3',5'-Cyclic AMP.
  MOS activates MAP2K1 by phosphorylation.
  MAP2K1 activates MAPK1 by phosphorylation.
  MAPK1 activates RPS6KA3 group (RPS6KA3, RPS6KA1, RPS6KA6, RPS6KA2) by phosphorylation.
  RPS6KA3 group activates BUB1 by phosphorylation.
  BUB1 acts indirectly on MAD2L1.
  PLK1 activates CDC25B/CDC25A by phosphorylation.
  CDC25B/CDC25A activates CDK1 by dephosphorylation.
  INS activates IGF1R.
  IGF1R acts indirectly on PIK3R1 group (PIK3R1, PIK3R3, PIK3R2, PIK3CA, PIK3CD, PIK3CB) and KRAS.
  PIK3R1 group is linked to AKT1/AKT3/AKT2 via Phosphatidylinositol-3,4,5-trisphosphate/1-Phosphatidyl-1D-myo-inositol 3,4-bisphosphate.
  KRAS activates BRAF/RAF1.
  IGF1 activates IGF1R.

Genes:
  PIK3CA (134155599): phosphatidylinositol-4,5-bisphosphate 3-kinase catalytic subunit alpha/beta/delta [K00922; EC 2.7.1.153]
  PIK3CD (134156362): phosphatidylinositol-4,5-bisphosphate 3-kinase catalytic subunit alpha/beta/delta [K00922; EC 2.7.1.153]
  PIK3CB (134160838): phosphatidylinositol-4,5-bisphosphate 3-kinase catalytic subunit alpha/beta/delta [K00922; EC 2.7.1.153]
  CDK1 (134171617): cyclin-dependent kinase 1 [K02087; EC 2.7.11.22, 2.7.11.23]
  BUB1 (134158531): checkpoint serine/threonine-protein kinase [K02178; EC 2.7.11.1]
  CDK2 (134169795): cyclin-dependent kinase 2 [K02206; EC 2.7.11.22]
  MAD2L1 (134167713): mitotic spindle assembly checkpoint protein MAD2 [K02537]
  CPEB4 (134158069): cytoplasmic polyadenylation element-binding protein [K02602]
  CPEB1 (134160250): cytoplasmic polyadenylation element-binding protein [K02602]
  CPEB3 (134164048): cytoplasmic polyadenylation element-binding protein [K02602]
  CPEB2 (134172876): cytoplasmic polyadenylation element-binding protein [K02602]
  PIK3R1 (134160385): phosphoinositide-3-kinase regulatory subunit alpha/beta/delta [K02649]
  PIK3R3 (134165835): phosphoinositide-3-kinase regulatory subunit alpha/beta/delta [K02649]
  PIK3R2 (134168154): phosphoinositide-3-kinase regulatory subunit alpha/beta/delta [K02649]
  ANAPC1 (134158547): anaphase-promoting complex subunit 1 [K03348]
  ANAPC2 (134162345): anaphase-promoting complex subunit 2 [K03349]
  CDC27 (134166976): anaphase-promoting complex subunit 3 [K03350]
  ANAPC5 (134167344): anaphase-promoting complex subunit 5 [K03352]
  CDC16 (134157720): anaphase-promoting complex subunit 6 [K03353]
  ANAPC7 (134167338): anaphase-promoting complex subunit 7 [K03354]
  ANAPC10 (134167265): anaphase-promoting complex subunit 10 [K03357]
  ANAPC11 (134167615): anaphase-promoting complex subunit 11 [K03358]
  CDC26 (134162336): anaphase-promoting complex subunit 12 [K03359]
  PRKACB (134159837): protein kinase A [K04345; EC 2.7.11.11]
  BRAF (134162533): B-Raf proto-oncogene serine/threonine-protein kinase [K04365; EC 2.7.11.1]
  RAF1 (134164591): RAF proto-oncogene serine/threonine-protein kinase [K04366; EC 2.7.11.1]
  MOS (134171291): proto-oncogene serine/threonine-protein kinase mos [K04367; EC 2.7.11.1]
  MAP2K1 (134155031): mitogen-activated protein kinase kinase 1 [K04368; EC 2.7.12.2]
  MAPK1 (134170228): mitogen-activated protein kinase 1/3 [K04371; EC 2.7.11.24]
  RPS6KA3 (134156054): ribosomal protein S6 kinase alpha-1/2/3/6 [K04373; EC 2.7.11.1]
  RPS6KA1 (134164727): ribosomal protein S6 kinase alpha-1/2/3/6 [K04373; EC 2.7.11.1]
  RPS6KA6 (134174774): ribosomal protein S6 kinase alpha-1/2/3/6 [K04373; EC 2.7.11.1]
  RPS6KA2 (134175702): ribosomal protein S6 kinase alpha-1/2/3/6 [K04373; EC 2.7.11.1]
  MAPK8 (134157610): mitogen-activated protein kinase 8/9/10 (c-Jun N-terminal kinase) [K04440; EC 2.7.11.24]
  MAPK10 (134166110): mitogen-activated protein kinase 8/9/10 (c-Jun N-terminal kinase) [K04440; EC 2.7.11.24]
  MAPK9 (134173696): mitogen-activated protein kinase 8/9/10 (c-Jun N-terminal kinase) [K04440; EC 2.7.11.24]
  MAPK13 (134167212): p38 MAP kinase [K04441; EC 2.7.11.24]
  MAPK14 (134167214): p38 MAP kinase [K04441; EC 2.7.11.24]
  MAPK12 (134171733): p38 MAP kinase [K04441; EC 2.7.11.24]
  MAPK11 (134171735): p38 MAP kinase [K04441; EC 2.7.11.24]
  AKT1 (134168417): RAC serine/threonine-protein kinase [K04456; EC 2.7.11.1]
  AKT3 (134173394): RAC serine/threonine-protein kinase [K04456; EC 2.7.11.1]
  AKT2 (134174047): RAC serine/threonine-protein kinase [K04456; EC 2.7.11.1]
  INS (134158917): insulin [K04526]
  GNAI2 (134159562): guanine nucleotide-binding protein G(i) subunit alpha [K04630]
  134170540: guanine nucleotide-binding protein G(i) subunit alpha [K04630]
  GNAI3 (134172679): guanine nucleotide-binding protein G(i) subunit alpha [K04630]
  IGF1R (134170299): insulin-like growth factor 1 receptor [K05087; EC 2.7.10.1]
  IGF1 (134162492): insulin-like growth factor 1 [K05459]
  CDC25B (134157418): M-phase inducer phosphatase 2 [K05866; EC 3.1.3.48]
  CCNA2 (134168184): cyclin-A [K06627]
  PLK1 (134161682): polo-like kinase 1 [K06631; EC 2.7.11.21]
  CDC25A (134163381): M-phase inducer phosphatase 1 [K06645; EC 3.1.3.48]
  KRAS (134172044): GTPase KRas [K07827]
  ADCY1 (134167098): adenylate cyclase 1 [K08041; EC 4.6.1.1]
  ADCY2 (134159671): adenylate cyclase 2 [K08042; EC 4.6.1.1]
  ADCY3 (134163599): adenylate cyclase 3 [K08043; EC 4.6.1.1]
  ADCY5 (134157762): adenylate cyclase 5 [K08045; EC 4.6.1.1]
  ADCY6 (134169781): adenylate cyclase 6 [K08046; EC 4.6.1.1]
  ADCY7 (134164880): adenylate cyclase 7 [K08047; EC 4.6.1.1]
  ADCY8 (134167877): adenylate cyclase 8 [K08048; EC 4.6.1.1]
  ADCY9 (134172437): adenylate cyclase 9 [K08049; EC 4.6.1.1]
  SPDYA (134157183): speedy [K08694]
  ANAPC13 (134157508): anaphase-promoting complex subunit 13 [K12456]
  CCNB2 (134167949): G2/mitotic-specific cyclin-B2 [K21770]
  ANAPC15 (134164884): anaphase-promoting complex subunit 15 [K25228]
  ANAPC16 (134160014): anaphase-promoting complex subunit 16 [K25229]
